Pathway: Purine metabolism - Littorina saxatilis
KEGG pathway lsax00230
Organism: Littorina saxatilis (Eukaryotes > Animals > other Protostomes > Mollusks)
Genes are placed on KEGG's reference pathway by orthology. The organism may not use every step.
Only part of this genome's gene assignments is listed here.
Class: Metabolism > Nucleotide metabolism

## De novo purine biosynthesis, PRPP + glutamine => IMP (module M00048, complete in this genome)
1) 5-Phospho-alpha-D-ribose 1-diphosphate + L-Glutamine => 5-Phosphoribosylamine. 5-Phosphoribosylamine + Diphosphate + L-Glutamate <=> L-Glutamine + 5-Phospho-alpha-D-ribose 1-diphosphate + H2O (R01072, EC 2.4.2.14). Catalysed by amidophosphoribosyltransferase: 138968664.
2) 5-Phosphoribosylamine => 5'-Phosphoribosylglycinamide. ATP + 5-Phosphoribosylamine + Glycine <=> ADP + Orthophosphate + 5'-Phosphoribosylglycinamide (R04144, EC 6.3.4.13). Catalysed by phosphoribosylamine--glycine ligase / phosphoribosylglycinamide formyltransferase / phosphoribosylformylglycinamidine cyclo-ligase: 138978624.
3) 5'-Phosphoribosylglycinamide => 5'-Phosphoribosyl-N-formylglycinamide. 10-Formyltetrahydrofolate + 5'-Phosphoribosylglycinamide <=> Tetrahydrofolate + 5'-Phosphoribosyl-N-formylglycinamide (R04325, EC 2.1.2.2). Catalysed by phosphoribosylamine--glycine ligase / phosphoribosylglycinamide formyltransferase / phosphoribosylformylglycinamidine cyclo-ligase: 138978624.
4) 5'-Phosphoribosyl-N-formylglycinamide => 2-(Formamido)-N1-(5'-phosphoribosyl)acetamidine. ATP + 5'-Phosphoribosyl-N-formylglycinamide + L-Glutamine + H2O <=> ADP + Orthophosphate + 2-(Formamido)-N1-(5'-phosphoribosyl)acetamidine + L-Glutamate (R04463, EC 6.3.5.3). Catalysed by phosphoribosylformylglycinamidine synthase: 138968289.
5) 2-(Formamido)-N1-(5'-phosphoribosyl)acetamidine => Aminoimidazole ribotide. ATP + 2-(Formamido)-N1-(5'-phosphoribosyl)acetamidine <=> ADP + Orthophosphate + Aminoimidazole ribotide (R04208, EC 6.3.3.1). Catalysed by phosphoribosylamine--glycine ligase / phosphoribosylglycinamide formyltransferase / phosphoribosylformylglycinamidine cyclo-ligase: 138978624.
6) Aminoimidazole ribotide => 5-Carboxyamino-1-(5-phospho-D-ribosyl)imidazole. Reaction R07404.
7) 5-Carboxyamino-1-(5-phospho-D-ribosyl)imidazole <=> 1-(5-Phospho-D-ribosyl)-5-amino-4-imidazolecarboxylate. Reaction R07405.
* Alternative to steps 6-7: Aminoimidazole ribotide <=> 1-(5-Phospho-D-ribosyl)-5-amino-4-imidazolecarboxylate. 1-(5-Phospho-D-ribosyl)-5-amino-4-imidazolecarboxylate <=> Aminoimidazole ribotide + CO2 (R04209, EC 4.1.1.21). Catalysed by phosphoribosylaminoimidazole carboxylase / phosphoribosylaminoimidazole-succinocarboxamide synthase: 138968667.
8) 1-(5-Phospho-D-ribosyl)-5-amino-4-imidazolecarboxylate <=> 1-(5'-Phosphoribosyl)-5-amino-4-(N-succinocarboxamide)-imidazole. ATP + 1-(5-Phospho-D-ribosyl)-5-amino-4-imidazolecarboxylate + L-Aspartate <=> ADP + Orthophosphate + 1-(5'-Phosphoribosyl)-5-amino-4-(N-succinocarboxamide)-imidazole (R04591, EC 6.3.2.6). Catalysed by phosphoribosylaminoimidazole carboxylase / phosphoribosylaminoimidazole-succinocarboxamide synthase: 138968667.
9) 1-(5'-Phosphoribosyl)-5-amino-4-(N-succinocarboxamide)-imidazole <=> 1-(5'-Phosphoribosyl)-5-amino-4-imidazolecarboxamide. 1-(5'-Phosphoribosyl)-5-amino-4-(N-succinocarboxamide)-imidazole <=> Fumarate + 1-(5'-Phosphoribosyl)-5-amino-4-imidazolecarboxamide (R04559, EC 4.3.2.2). Catalysed by adenylosuccinate lyase: 138960306.
10) 1-(5'-Phosphoribosyl)-5-amino-4-imidazolecarboxamide => 1-(5'-Phosphoribosyl)-5-formamido-4-imidazolecarboxamide. 10-Formyltetrahydrofolate + 1-(5'-Phosphoribosyl)-5-amino-4-imidazolecarboxamide <=> Tetrahydrofolate + 1-(5'-Phosphoribosyl)-5-formamido-4-imidazolecarboxamide (R04560, EC 2.1.2.3). Catalysed by phosphoribosylaminoimidazolecarboxamide formyltransferase / IMP cyclohydrolase: 138947867.
11) 1-(5'-Phosphoribosyl)-5-formamido-4-imidazolecarboxamide <=> IMP. IMP + H2O <=> 1-(5'-Phosphoribosyl)-5-formamido-4-imidazolecarboxamide (R01127, EC 3.5.4.10). Catalysed by phosphoribosylaminoimidazolecarboxamide formyltransferase / IMP cyclohydrolase: 138947867.

## Adenine ribonucleotide degradation, AMP => Urate (module M00958, complete in this genome)
1) AMP => IMP. Reaction R00181.
2) IMP => Inosine. IMP + H2O <=> Inosine + Orthophosphate (R01126, EC 3.1.3.5). Catalysed by 5'-nucleotidase: 138969002.
3) From the substrate of step 1: AMP => Adenosine. AMP + H2O <=> Adenosine + Orthophosphate (R00183, EC 3.1.3.5). Catalysed by 5'-nucleotidase: 138969002.
4) Adenosine => Inosine. Adenosine + H2O <=> Inosine + Ammonia (R01560, EC 3.5.4.4). Catalysed by adenosine deaminase: 138979796; purine-nucleoside/S-methyl-5'-thioadenosine phosphorylase / adenosine deaminase: 138957239; adenosine deaminase CECR1: 138974866.
5) Inosine <=> Hypoxanthine. Inosine + Orthophosphate <=> Hypoxanthine + alpha-D-Ribose 1-phosphate (R01863, EC 2.4.2.1). Catalysed by purine-nucleoside/S-methyl-5'-thioadenosine phosphorylase / adenosine deaminase: 138957239.
6) Hypoxanthine => Xanthine. Hypoxanthine + NAD+ + H2O <=> Xanthine + NADH + H+ (R01768, EC 1.17.1.4). Catalysed by xanthine dehydrogenase/oxidase: 138952481, 138952490, 138952520, 138970184, 138971100. Alternatively: Hypoxanthine + Oxygen + H2O <=> Xanthine + Hydrogen peroxide (R01769, EC 1.17.3.2). Catalysed by xanthine dehydrogenase/oxidase: 138952481, 138952490, 138952520, 138970184, 138971100.
7) Xanthine => Urate. Xanthine + NAD+ + H2O <=> Urate + NADH + H+ (R02103, EC 1.17.1.4). Catalysed by xanthine dehydrogenase/oxidase: 138952481, 138952490, 138952520, 138970184, 138971100. Alternatively: Xanthine + H2O + Oxygen <=> Urate + Hydrogen peroxide (R02107, EC 1.17.3.2). Catalysed by xanthine dehydrogenase/oxidase: 138952481, 138952490, 138952520, 138970184, 138971100.

## Adenine ribonucleotide biosynthesis, IMP => ADP,ATP (module M00049, complete in this genome)
1) IMP => N6-(1,2-Dicarboxyethyl)-AMP. GTP + IMP + L-Aspartate <=> GDP + Orthophosphate + N6-(1,2-Dicarboxyethyl)-AMP (R01135, EC 6.3.4.4). Catalysed by adenylosuccinate synthase: 138951709, 138952001, 138952206.
2) N6-(1,2-Dicarboxyethyl)-AMP => AMP. N6-(1,2-Dicarboxyethyl)-AMP <=> Fumarate + AMP (R01083, EC 4.3.2.2). Catalysed by adenylosuccinate lyase: 138960306.
3) AMP <=> ADP. ATP + AMP <=> 2 ADP (R00127, EC 2.7.4.3). Catalysed by adenylate kinase: 138952966; adenylate kinase: 138978564; adenylate/nucleoside-diphosphate kinase: 138962054. Alternatively: Nucleoside triphosphate + AMP <=> NDP + ADP (R00333, EC 2.7.4.10). Catalysed by nucleoside-triphosphate--adenylate kinase: 138967371.
4) ADP <=> ATP. ATP + NDP <=> ADP + Nucleoside triphosphate (R00331, EC 2.7.4.6). Catalysed by adenylate/nucleoside-diphosphate kinase: 138962054.

## Guanine ribonucleotide biosynthesis, IMP => GDP,GTP (module M00050, complete in this genome)
1) IMP => Xanthosine 5'-phosphate. IMP + NAD+ + H2O <=> Xanthosine 5'-phosphate + NADH + H+ (R01130, EC 1.1.1.205). Catalysed by IMP dehydrogenase: 138965304.
2) Xanthosine 5'-phosphate => GMP. ATP + Xanthosine 5'-phosphate + Ammonia <=> AMP + Diphosphate + GMP (R01230, EC 6.3.5.2). Catalysed by GMP synthase (glutamine-hydrolysing): 138978307. Alternatively: ATP + Xanthosine 5'-phosphate + L-Glutamine + H2O <=> AMP + Diphosphate + GMP + L-Glutamate (R01231, EC 6.3.5.2). Catalysed by GMP synthase (glutamine-hydrolysing): 138978307.
3) GMP <=> GDP. ATP + GMP <=> ADP + GDP (R00332, EC 2.7.4.8). Catalysed by guanylate kinase: 138959039.
4) GDP <=> GTP. ATP + GDP <=> ADP + GTP (R00330, EC 2.7.4.6). Catalysed by adenylate/nucleoside-diphosphate kinase: 138962054.

## Guanine ribonucleotide degradation, GMP => Urate (module M00959, complete in this genome)
1) GMP => Guanosine. GMP + H2O <=> Guanosine + Orthophosphate (R01227, EC 3.1.3.5). Catalysed by 5'-nucleotidase: 138969002.
2) Guanosine <=> Guanine. Guanosine + Orthophosphate <=> Guanine + alpha-D-Ribose 1-phosphate (R02147, EC 2.4.2.1). Catalysed by purine-nucleoside/S-methyl-5'-thioadenosine phosphorylase / adenosine deaminase: 138957239.
3) Guanine => Xanthine. Guanine + H2O <=> Xanthine + Ammonia (R01676, EC 3.5.4.3). Catalysed by guanine deaminase: 138945674.
4) Xanthine => Urate. Reaction R02103 (138952481, 138952490, 138952520, 138970184, 138971100), as in step 7 of module M00958. Alternatively: Reaction R02107 (138952481, 138952490, 138952520, 138970184, 138971100), as in step 7 of module M00958.

## Further reactions
* D-Ribose 5-phosphate => 5-Phospho-alpha-D-ribose 1-diphosphate. ATP + D-Ribose 5-phosphate <=> AMP + 5-Phospho-alpha-D-ribose 1-diphosphate (R01049, EC 2.7.6.1). Catalysed by ribose-phosphate pyrophosphokinase: 138968699.
* 1-(5'-Phosphoribosyl)-5-amino-4-imidazolecarboxamide <=> 5-Amino-4-imidazolecarboxyamide. 1-(5'-Phosphoribosyl)-5-amino-4-imidazolecarboxamide + Diphosphate <=> 5-Amino-4-imidazolecarboxyamide + 5-Phospho-alpha-D-ribose 1-diphosphate (R04378, EC 2.4.2.7). Catalysed by adenine phosphoribosyltransferase: 138970388.
* Hypoxanthine => IMP. IMP + Diphosphate <=> Hypoxanthine + 5-Phospho-alpha-D-ribose 1-diphosphate (R01132, EC 2.4.2.8). Catalysed by hypoxanthine phosphoribosyltransferase: 138982266.
* dAMP <=> dADP. ATP + dAMP <=> ADP + dADP (R01547, EC 2.7.4.3). Catalysed by adenylate kinase: 138952966; adenylate kinase: 138978564; adenylate/nucleoside-diphosphate kinase: 138962054.
* dADP <=> dATP. ATP + dADP <=> ADP + dATP (R01137, EC 2.7.4.6). Catalysed by adenylate/nucleoside-diphosphate kinase: 138962054.
* dAMP <=> Deoxyadenosine. dAMP + H2O <=> Deoxyadenosine + Orthophosphate (R02088, EC 3.1.3.5, 3.1.3.89). Catalysed by 5'-nucleotidase: 138969002; 5'-deoxynucleotidase: 138980616.
* Deoxyadenosine => Deoxyinosine. Deoxyadenosine + H2O <=> Deoxyinosine + Ammonia (R02556, EC 3.5.4.4). Catalysed by adenosine deaminase: 138979796; adenosine deaminase CECR1: 138974866.
* Adenine => 8-Hydroxyadenine. Adenine + NAD+ + H2O <=> 8-Hydroxyadenine + NADH + H+ (R12987, EC 1.17.1.4). Catalysed by xanthine dehydrogenase/oxidase: 138952481, 138952490, 138952520, 138970184, 138971100.
* 8-Hydroxyadenine => 2,8-Dihydroxyadenine. 8-Hydroxyadenine + NAD+ + H2O <=> 2,8-Dihydroxyadenine + NADH + H+ (R12988, EC 1.17.1.4). Catalysed by xanthine dehydrogenase/oxidase: 138952481, 138952490, 138952520, 138970184, 138971100.
* 8-Hydroxyadenine => 2,8-Dihydroxyadenine. 8-Hydroxyadenine + H2O + Oxygen <=> 2,8-Dihydroxyadenine + Hydrogen peroxide (R12990, EC 1.17.3.2). Catalysed by xanthine dehydrogenase/oxidase: 138952481, 138952490, 138952520, 138970184, 138971100.
* Adenine => 8-Hydroxyadenine. Adenine + H2O + Oxygen <=> 8-Hydroxyadenine + Hydrogen peroxide (R12989, EC 1.17.3.2). Catalysed by xanthine dehydrogenase/oxidase: 138952481, 138952490, 138952520, 138970184, 138971100.
* AMP <=> Adenine. AMP + Diphosphate <=> Adenine + 5-Phospho-alpha-D-ribose 1-diphosphate (R00190, EC 2.4.2.7). Catalysed by adenine phosphoribosyltransferase: 138970388.
* Adenosine <=> AMP. ATP + Adenosine <=> ADP + AMP (R00185, EC 2.7.1.20). Catalysed by adenosine kinase: 138959324.
* Adenosine <=> Adenine. Adenosine + Orthophosphate <=> Adenine + alpha-D-Ribose 1-phosphate (R01561, EC 2.4.2.1). Catalysed by purine-nucleoside/S-methyl-5'-thioadenosine phosphorylase / adenosine deaminase: 138957239.
* Xanthine => Xanthosine 5'-phosphate. Xanthosine 5'-phosphate + Diphosphate <=> Xanthine + 5-Phospho-alpha-D-ribose 1-diphosphate (R02142, EC 2.4.2.8). Catalysed by hypoxanthine phosphoribosyltransferase: 138982266.
* Xanthosine 5'-phosphate => Xanthosine. Xanthosine 5'-phosphate + H2O <=> Xanthosine + Orthophosphate (R02719, EC 3.1.3.5). Catalysed by 5'-nucleotidase: 138969002.
* Urea => HCO3- + Ammonia. Urea + 2 H2O <=> HCO3- + 2 Ammonia (R13420, EC 3.5.1.5). Catalysed by urease: 138978431.
* ADP => AMP. ADP + H2O <=> AMP + Orthophosphate (R00122, EC 3.6.1.5). Catalysed by apyrase: 138982231.
* ATP => ADP. ATP + H2O <=> ADP + Orthophosphate (R00086, EC 3.6.1.15, 3.6.1.5). Catalysed by apyrase: 138982231; nucleoside-triphosphatase: 138953054.
* ATP => 3',5'-Cyclic AMP. ATP <=> 3',5'-Cyclic AMP + Diphosphate (R00089, EC 4.6.1.1). Catalysed by adenylate cyclase 1: 138983114; adenylate cyclase 2: 138971580; adenylate cyclase 3: 138979534; adenylate cyclase 5: 138982610; adenylate cyclase 9: 138968405.
* 3',5'-Cyclic AMP => AMP. 3',5'-Cyclic AMP + H2O <=> AMP (R00191, EC 3.1.4.17, 3.1.4.53). Catalysed by cAMP-specific phosphodiesterase 4: 138967260; cGMP-inhibited 3',5'-cyclic phosphodiesterase B: 138962733; calcium/calmodulin-dependent 3',5'-cyclic nucleotide phosphodiesterase: 138960287; cGMP-dependent 3',5'-cyclic phosphodiesterase: 138969327; high affinity cAMP-specific 3',5'-cyclic phosphodiesterase 7: 138966732; high affinity cAMP-specific and IBMX-insensitive 3',5'-cyclic phosphodiesterase 8: 138950833; cAMP and cAMP-inhibited cGMP 3',5'-cyclic phosphodiesterase 10: 138967561.
* GMP => IMP. IMP + Ammonia + NADP+ <=> GMP + NADPH + H+ (R01134, EC 1.7.1.7). Catalysed by GMP reductase: 138967257.
* Guanine => GMP. GMP + Diphosphate <=> Guanine + 5-Phospho-alpha-D-ribose 1-diphosphate (R01229, EC 2.4.2.8). Catalysed by hypoxanthine phosphoribosyltransferase: 138982266.
* GDP => GMP. GDP + H2O <=> GMP + Orthophosphate (R00328, EC 3.6.1.5, 3.6.1.6). Catalysed by apyrase: 138982231; ectonucleoside triphosphate diphosphohydrolase 5/6: 138951614; soluble calcium-activated nucleotidase 1: 138960221.
* dGDP <=> dGTP. ATP + dGDP <=> ADP + dGTP (R01857, EC 2.7.4.6). Catalysed by adenylate/nucleoside-diphosphate kinase: 138962054.
* dGTP => dGMP. dGTP + H2O <=> dGMP + Diphosphate (R01855, EC 3.6.1.-). Catalysed by XTP/dITP diphosphohydrolase: 138966563.
* dGMP <=> Deoxyguanosine. dGMP + H2O <=> Deoxyguanosine + Orthophosphate (R01968, EC 3.1.3.5, 3.1.3.89). Catalysed by 5'-nucleotidase: 138969002; 5'-deoxynucleotidase: 138980616.
* dGMP <=> dGDP. ATP + dGMP <=> ADP + dGDP (R02090, EC 2.7.4.8). Catalysed by guanylate kinase: 138959039.
* N6-Succino-2-amino-2'-deoxyadenylate => dZMP. N6-Succino-2-amino-2'-deoxyadenylate <=> dZMP + Fumarate (R12851, EC 4.3.2.2). Catalysed by adenylosuccinate lyase: 138960306.
* dZMP => dZDP. dZMP + ATP <=> dZDP + ADP (R12852, EC 2.7.4.8). Catalysed by guanylate kinase: 138959039.
* GTP => GDP. GTP + H2O <=> GDP + Orthophosphate (R00335, EC 3.6.1.5). Catalysed by apyrase: 138982231.
* Guanosine 3',5'-bis(diphosphate) <=> GDP. Guanosine 3',5'-bis(diphosphate) + H2O <=> GDP + Diphosphate (R00336, EC 3.1.7.2). Catalysed by guanosine-3',5'-bis(diphosphate) 3'-pyrophosphohydrolase: 138950577.
* GTP => 3',5'-Cyclic GMP. GTP <=> 3',5'-Cyclic GMP + Diphosphate (R00434, EC 4.6.1.1, 4.6.1.2). Catalysed by adenylate cyclase 1: 138983114; adenylate cyclase 2: 138971580; adenylate cyclase 3: 138979534; adenylate cyclase 5: 138982610; adenylate cyclase 9: 138968405; guanylate cyclase soluble subunit alpha: 138955744; atrial natriuretic peptide receptor 1: 138957479.
* 3',5'-Cyclic GMP => GMP. 3',5'-Cyclic GMP + H2O <=> GMP (R01234, EC 3.1.4.17, 3.1.4.35). Catalysed by cGMP-inhibited 3',5'-cyclic phosphodiesterase B: 138962733; calcium/calmodulin-dependent 3',5'-cyclic nucleotide phosphodiesterase: 138960287; retinal rod rhodopsin-sensitive cGMP 3',5'-cyclic phosphodiesterase subunit delta: 138978111; cGMP-specific 3',5'-cyclic phosphodiesterase, invertebrate: 138982861; cGMP-dependent 3',5'-cyclic phosphodiesterase: 138969327; cAMP and cAMP-inhibited cGMP 3',5'-cyclic phosphodiesterase 10: 138967561.
* P1,P3-Bis(5'-adenosyl) triphosphate => ADP. P1,P3-Bis(5'-adenosyl) triphosphate + H2O <=> ADP + AMP (R00187, EC 3.6.1.29). Catalysed by ectonucleotide pyrophosphatase/phosphodiesterase family member 4: 138962056.
* ITP => IDP. ITP + H2O <=> IDP + Orthophosphate (R00719, EC 3.6.1.5). Catalysed by apyrase: 138982231.
* IDP <=> ITP. ATP + IDP <=> ADP + ITP (R00722, EC 2.7.4.6). Catalysed by adenylate/nucleoside-diphosphate kinase: 138962054.
* ITP => IMP. ITP + H2O <=> IMP + Diphosphate (R00720, EC 3.6.1.66). Catalysed by XTP/dITP diphosphohydrolase: 138966563.
* IDP => IMP. IDP + H2O <=> IMP + Orthophosphate (R00961, EC 3.6.1.5, 3.6.1.6, 3.6.1.64). Catalysed by apyrase: 138982231; ectonucleoside triphosphate diphosphohydrolase 5/6: 138951614; soluble calcium-activated nucleotidase 1: 138960221; U8 snoRNA-decapping enzyme: 138963552.
* ADP-ribose => D-Ribose 5-phosphate. ADP-ribose + H2O <=> AMP + D-Ribose 5-phosphate (R01054, EC 3.6.1.13, 3.6.1.53). Catalysed by manganese-dependent ADP-ribose/CDP-alcohol diphosphatase: 138958956; ADP-ribose diphosphatase / 8-oxo-dGDP phosphatase / ADP-D-ribose pyrophosphorylase: 138964031.
* alpha-D-Ribose 1-phosphate <=> D-Ribose 5-phosphate (R01057, EC 5.4.2.2, 5.4.2.7). Catalysed by phosphoglucomutase: 138967032; phosphoglucomutase / phosphopentomutase: 138968847.
* XTP => Xanthosine 5'-phosphate. XTP + H2O <=> Xanthosine 5'-phosphate + Diphosphate (R02720, EC 3.6.1.66). Catalysed by XTP/dITP diphosphohydrolase: 138966563.
* dIDP <=> dITP. ATP + dIDP <=> ADP + dITP (R03530, EC 2.7.4.6). Catalysed by adenylate/nucleoside-diphosphate kinase: 138962054.
* dITP => 2'-Deoxyinosine 5'-phosphate. dITP + H2O <=> 2'-Deoxyinosine 5'-phosphate + Diphosphate (R03531, EC 3.6.1.66). Catalysed by XTP/dITP diphosphohydrolase: 138966563.
* dIDP => 2'-Deoxyinosine 5'-phosphate. dIDP + H2O <=> 2'-Deoxyinosine 5'-phosphate + Orthophosphate (R10235, EC 3.6.1.64). Catalysed by U8 snoRNA-decapping enzyme: 138963552.
* Sulfate => Adenylyl sulfate. ATP + Sulfate <=> Diphosphate + Adenylyl sulfate (R00529, EC 2.7.7.4). Catalysed by 3'-phosphoadenosine 5'-phosphosulfate synthase: 138958000.
* Adenylyl sulfate => 3'-Phosphoadenylyl sulfate. ATP + Adenylyl sulfate <=> ADP + 3'-Phosphoadenylyl sulfate (R00509, EC 2.7.1.25). Catalysed by 3'-phosphoadenosine 5'-phosphosulfate synthase: 138958000.

## Modules complete in this genome
* De novo purine biosynthesis, PRPP + glutamine => IMP (M00048)
* Adenine ribonucleotide biosynthesis, IMP => ADP,ATP (M00049)
* Guanine ribonucleotide biosynthesis, IMP => GDP,GTP (M00050)
* PRPP biosynthesis, ribose-5P => PRPP (M00005)
* Guanine ribonucleotide degradation, GMP => Urate (M00959)
* Adenine ribonucleotide degradation, AMP => Urate (M00958)
